Organism: Sulfitobacter donghicola DSW-25 = KCTC 12864 = JCM 14565. Proteins placed by automatic annotation (unreviewed entries).

Sub-pathway: FMN from riboflavin (ATP route)
Step 1 of 1: riboflavin kinase (EC 2.7.1.26); FAD synthase (EC 2.7.7.2). Genes: DSW25_14350 (A0A073ITT9)
  riboflavin + ATP = FMN + ADP + H(+) [RHEA:14357]
  FMN + ATP + H(+) = FAD + diphosphate [RHEA:17237]

Pathway: FMN biosynthesis (cofactor biosynthesis) in Sulfitobacter donghicola DSW-25 = KCTC 12864 = JCM 14565.
